Organism: alpha proteobacterium HIMB5, genome GCA_000299095.1 (Alphaproteobacteria); 5 of 16 orthologous groups of one pathway present.

- RpoA, DNA-directed RNA polymerase, alpha subunit/40 kD subunit (COG0202): HIMB5_00007480 (AFS47505.1, 342 aa), HIMB5_00011900 (AFS47934.1, 641 aa)
- RpoB, DNA-directed RNA polymerase, beta subunit/140 kD subunit (COG0085): HIMB5_00007770 (AFS47534.1, 1362 aa)
- RpoC, DNA-directed RNA polymerase, beta' subunit/160 kD subunit (COG0086): HIMB5_00007760 (AFS47533.1, 1390 aa)
- RpoD, DNA-directed RNA polymerase, sigma subunit (sigma70/sigma32) (COG0568): HIMB5_00001810 (AFS46953.1, 592 aa), HIMB5_00010510 (AFS47801.1, 297 aa), HIMB5_00011900 (AFS47934.1, 641 aa)
- RpoZ, DNA-directed RNA polymerase, subunit K/omega (COG1758): HIMB5_00004300 (AFS47198.1, 183 aa)
Not found in this genome: RpoE (COG1595), RpoE (COG3343), RpoEps (COG5503), RpoF (COG1460), RpoN (COG1508), FliA (COG1191), RPB5 (COG2012), RPB7 (COG1095), RPB9 (COG1594), RPB11 (COG1761), RPC10 (COG1996)

Pathway or system: RNA polymerase.
